Fructose and mannose metabolism - Campylobacter volucris
KEGG pathway cvo00051
Organism: Campylobacter volucris (Prokaryotes > Bacteria > Campylobacterota > Campylobacter)
The steps and any description are KEGG's general ones. This genome's genes are matched to them by orthology.
Class: Metabolism > Carbohydrate metabolism

## Reactions
D-Mannose 6-phosphate <=> D-Mannose 1-phosphate (R01818, EC 5.4.2.8). Catalysed by phosphomannomutase / phosphoglucomutase: CVOL_0251.
D-Fructose 1,6-bisphosphate => D-Fructose 6-phosphate. D-Fructose 1,6-bisphosphate + H2O <=> D-Fructose 6-phosphate + Orthophosphate (R00762, EC 3.1.3.11). Catalysed by fructose-1,6-bisphosphatase I: fbp (CVOL_0713).
D-Fructose 1,6-bisphosphate <=> D-Glyceraldehyde 3-phosphate. D-Fructose 1,6-bisphosphate <=> Glycerone phosphate + D-Glyceraldehyde 3-phosphate (R01068, EC 4.1.2.13). Catalysed by fructose-bisphosphate aldolase, class II: fbaA (CVOL_0887).
D-Glyceraldehyde 3-phosphate <=> Glycerone phosphate (R01015, EC 5.3.1.1). Catalysed by triosephosphate isomerase (TIM): tpiA (CVOL_0405).
D-Fructose 1-phosphate <=> Glycerone phosphate + D-Glyceraldehyde (R02568, EC 4.1.2.13). Catalysed by fructose-bisphosphate aldolase, class II: fbaA.
L-Fuculose 1-phosphate => (S)-Lactaldehyde + Glycerone phosphate. L-Fuculose 1-phosphate <=> Glycerone phosphate + (S)-Lactaldehyde (R02262, EC 4.1.2.17). Catalysed by L-fuculose-phosphate aldolase: CVOL_1153.
D-Allose 6-phosphate <=> D-Allulose 6-phosphate (R09030, EC 5.3.1.6). Catalysed by ribose 5-phosphate isomerase B: rpiB (CVOL_0676).
